Pathway: Arginine biosynthesis - Neurospora tetrasperma
KEGG pathway nte00220
Organism: Neurospora tetrasperma (Eukaryotes > Fungi > Ascomycetes > Sordariomycetes)
Derived from the reference map by orthology, which does not show that the pathway is active here.
Class: Metabolism > Amino acid metabolism

Ornithine biosynthesis, glutamate => ornithine (module M00028, complete in this genome):
Step 1: L-Glutamate => N-Acetyl-L-glutamate. Acetyl-CoA + L-Glutamate <=> CoA + N-Acetyl-L-glutamate (R00259, EC 2.3.1.1). Catalysed by amino-acid N-acetyltransferase: NEUTE1DRAFT_136137 (NEUTE1DRAFT136137); glutamate N-acetyltransferase / amino-acid N-acetyltransferase: NEUTE1DRAFT_76230 (NEUTE1DRAFT76230).
Step 2: N-Acetyl-L-glutamate => N-Acetyl-L-glutamate 5-phosphate. ATP + N-Acetyl-L-glutamate <=> ADP + N-Acetyl-L-glutamate 5-phosphate (R02649, EC 2.7.2.8). Catalysed by N-acetyl-gamma-glutamyl-phosphate reductase / acetylglutamate kinase: NEUTE1DRAFT_150821 (NEUTE1DRAFT150821).
Step 3: N-Acetyl-L-glutamate 5-phosphate => N-Acetyl-L-glutamate 5-semialdehyde. N-Acetyl-L-glutamate 5-semialdehyde + Orthophosphate + NADP+ <=> N-Acetyl-L-glutamate 5-phosphate + NADPH + H+ (R03443, EC 1.2.1.38). Catalysed by N-acetyl-gamma-glutamyl-phosphate reductase / acetylglutamate kinase: NEUTE1DRAFT_150821.
Step 4: N-Acetyl-L-glutamate 5-semialdehyde => N-Acetylornithine. N-Acetylornithine + 2-Oxoglutarate <=> N-Acetyl-L-glutamate 5-semialdehyde + L-Glutamate (R02283, EC 2.6.1.11). Catalysed by acetylornithine aminotransferase: NEUTE1DRAFT_84346 (NEUTE1DRAFT84346).
Step 5: N-Acetylornithine => L-Ornithine. N-Acetylornithine + H2O <=> Acetate + L-Ornithine (R00669, EC 3.5.1.16). Catalysed by acetylornithine deacetylase: NEUTE1DRAFT_47379 (NEUTE1DRAFT47379). Alternatively: N-Acetylornithine + L-Glutamate <=> L-Ornithine + N-Acetyl-L-glutamate (R02282, EC 2.3.1.35). Catalysed by glutamate N-acetyltransferase / amino-acid N-acetyltransferase: NEUTE1DRAFT_76230.

Arginine biosynthesis, ornithine => arginine (module M00844, complete in this genome):
Step 1: Carbamoyl phosphate + L-Ornithine => L-Citrulline. Carbamoyl phosphate + L-Ornithine <=> Orthophosphate + L-Citrulline (R01398, EC 2.1.3.3). Catalysed by ornithine carbamoyltransferase: NEUTE1DRAFT_117347 (NEUTE1DRAFT117347).
Step 2: L-Citrulline + L-Aspartate => N-(L-Arginino)succinate. ATP + L-Citrulline + L-Aspartate <=> AMP + Diphosphate + N-(L-Arginino)succinate (R01954, EC 6.3.4.5). Catalysed by argininosuccinate synthase: NEUTE1DRAFT_126419 (NEUTE1DRAFT126419).
Step 3: N-(L-Arginino)succinate => L-Arginine + Fumarate. N-(L-Arginino)succinate <=> Fumarate + L-Arginine (R01086, EC 4.3.2.1). Catalysed by argininosuccinate lyase: NEUTE1DRAFT_86523 (NEUTE1DRAFT86523).

Ornithine-ammonia cycle (module M00978, partly present):
Step 1: Ammonia => L-Glutamine. ATP + L-Glutamate + Ammonia <=> ADP + Orthophosphate + L-Glutamine (R00253, EC 6.3.1.2). Catalysed by glutamine synthetase: NEUTE1DRAFT_115773 (NEUTE1DRAFT115773), NEUTE1DRAFT_116219 (NEUTE1DRAFT116219), NEUTE1DRAFT_150573 (NEUTE1DRAFT150573).
Step 2: L-Glutamine => Carbamoyl phosphate. 2 ATP + L-Glutamine + HCO3- + H2O <=> 2 ADP + Orthophosphate + L-Glutamate + Carbamoyl phosphate (R00575, EC 6.3.5.5). Catalysed by carbamoyl-phosphate synthase large subunit: NEUTE1DRAFT_73152 (NEUTE1DRAFT73152); carbamoyl-phosphate synthase small subunit: NEUTE1DRAFT_128500 (NEUTE1DRAFT128500); carbamoyl-phosphate synthase / aspartate carbamoyltransferase: NEUTE1DRAFT_128592 (NEUTE1DRAFT128592).
Step 3: Carbamoyl phosphate => L-Citrulline. Reaction R01398 (NEUTE1DRAFT_117347), as in step 1 of module M00844.
Step 4: L-Citrulline => N-(L-Arginino)succinate. Reaction R01954 (NEUTE1DRAFT_126419), as in step 2 of module M00844.
Step 5: N-(L-Arginino)succinate => L-Arginine. Reaction R01086 (NEUTE1DRAFT_86523), as in step 3 of module M00844.
Step 6: L-Arginine => CO2 + Ammonia. Reaction R13308. No gene is listed for this step.

Further reactions:
- N-Acetyl-L-citrulline => L-Citrulline. N-Acetyl-L-citrulline + H2O <=> Acetate + L-Citrulline (R09107, EC 3.5.1.16). Catalysed by acetylornithine deacetylase: NEUTE1DRAFT_47379.
- L-Arginine => L-Ornithine + Urea. L-Arginine + H2O <=> L-Ornithine + Urea (R00551, EC 3.5.3.1). Catalysed by arginase: NEUTE1DRAFT_47333 (NEUTE1DRAFT47333).
- L-Glutamate <=> Ammonia. L-Glutamate + NAD+ + H2O <=> 2-Oxoglutarate + Ammonia + NADH + H+ (R00243, EC 1.4.1.2). Catalysed by glutamate dehydrogenase: NEUTE1DRAFT_63763 (NEUTE1DRAFT63763).
- L-Glutamate <=> Ammonia. L-Glutamate + NADP+ + H2O <=> 2-Oxoglutarate + Ammonia + NADPH + H+ (R00248, EC 1.4.1.4). Catalysed by glutamate dehydrogenase (NADP+): NEUTE1DRAFT_127665 (NEUTE1DRAFT127665).
- L-Glutamine => Ammonia. L-Glutamine + H2O <=> L-Glutamate + Ammonia (R00256, EC 6.3.5.5). Catalysed by carbamoyl-phosphate synthase large subunit: NEUTE1DRAFT_73152; carbamoyl-phosphate synthase small subunit: NEUTE1DRAFT_128500; carbamoyl-phosphate synthase / aspartate carbamoyltransferase: NEUTE1DRAFT_128592.
- Urea => Ammonia + HCO3-. Urea + 2 H2O <=> HCO3- + 2 Ammonia (R13420, EC 3.5.1.5). Catalysed by urease: NEUTE1DRAFT_126153 (NEUTE1DRAFT126153).
- 2-Oxoglutarate => L-Glutamate. L-Alanine + 2-Oxoglutarate <=> Pyruvate + L-Glutamate (R00258, EC 2.6.1.2). Catalysed by alanine transaminase: NEUTE1DRAFT_132025 (NEUTE1DRAFT132025).
- 2-Oxoglutarate => L-Glutamate. L-Aspartate + 2-Oxoglutarate <=> Oxaloacetate + L-Glutamate (R00355, EC 2.6.1.1). Catalysed by aspartate aminotransferase, cytoplasmic: NEUTE1DRAFT_78242 (NEUTE1DRAFT78242); aspartate aminotransferase, mitochondrial: NEUTE1DRAFT_83174 (NEUTE1DRAFT83174).

Modules complete in this genome:
- Ornithine biosynthesis, glutamate => ornithine (M00028)
- Arginine biosynthesis, ornithine => arginine (M00844)
